# Predicted complex AFG3-ANP1-CBR1-HOC1 and others
Organism: Saccharomyces cerevisiae S288C
Complex Portal accession: CPX-27518

Components:
- PMR1 (Calcium-transporting ATPase 1, UniProt P13586)
- ANP1 (Mannan polymerase II complex ANP1 subunit, UniProt P32629)
- CBR1 (NADH-cytochrome b5 reductase 1, UniProt P38626)
- MNN9 (Mannan polymerase complexes subunit MNN9, UniProt P39107)
- AFG3 (Mitochondrial inner membrane m-AAA protease component YTA10, UniProt P39925)
- YTA12 (Mitochondrial inner membrane m-AAA protease component YTA12, UniProt P40341)
- PHB1 (Prohibitin-1, UniProt P40961)
- MNN11 (Probable alpha-1,6-mannosyltransferase MNN11, UniProt P46985)
- HOC1 (Putative glycosyltransferase HOC1, UniProt P47124)
- PHB2 (Prohibitin-2, UniProt P50085)
- MNN10 (Probable alpha-1,6-mannosyltransferase MNN10, UniProt P50108)

Evidence: machine learning method evidence used in automatic assertion (ECO:0008004)